Organism: Oryza sativa Kitaake
Source: MapMan bin assignment (PLAZA 5.0)

Genes assigned to this bin (1):
- OsKitaake01g243000

MapMan bin: Protein biosynthesis > organelle machinery > mitochondrial ribosome > large ribosomal subunit proteome > component mtRPL22
Identifier: 17.7.1.1.21
Parent bin: Protein biosynthesis > organelle machinery > mitochondrial ribosome > large ribosomal subunit proteome
